Galactose metabolism - Acinetobacter schindleri
KEGG pathway asj00052
Organism: Acinetobacter schindleri (Prokaryotes > Bacteria > other Gammaproteobacteria > Acinetobacter)
Projected from a reference pathway through KEGG orthologs, so not all of it need apply to this organism.
Only part of this genome's gene assignments is listed here.
Class: Metabolism > Carbohydrate metabolism

[Reactions]
  UDP-alpha-D-galactose <=> UDP-glucose. UDP-glucose <=> UDP-alpha-D-galactose (R00291, EC 5.1.3.2). Catalysed by UDP-glucose 4-epimerase: AsACE_CH01315, exoB (AsACE_CH02787).
  D-Glucose 1-phosphate <=> UDP-glucose. UTP + D-Glucose 1-phosphate <=> Diphosphate + UDP-glucose (R00289, EC 2.7.7.9). Catalysed by UTP--glucose-1-phosphate uridylyltransferase: galU (AsACE_CH02790).
  D-Glucose 1-phosphate <=> alpha-D-Glucose 6-phosphate (R00959, EC 5.4.2.2). Catalysed by phosphomannomutase / phosphoglucomutase: AsACE_CH00687.
